Purine and Pyrimidine Biosynthesis in Millionella massiliensis Marseille P3215
Subsystem of EMBL GEMs Millionella massiliensis Marseille P3215, a genome-scale metabolic model of Millionella massiliensis Marseille P3215. It holds 24 reactions and 22 genes.
The model file names no subsystems; reactions are grouped by the subsystem or pathway that their identifiers have in BiGG, VMH, KEGG or MetaCyc, so a group may be only a fragment of its pathway.

- L-Aspartate + GTP + IMP => N6-(1,2-Dicarboxyethyl)-AMP + GDP + 2 H+ + Phosphate in the cytosol. Adenylosuccinate synthase (EC 6.3.4.4), encoded by WP_071133813.1.
- N6-(1,2-Dicarboxyethyl)-AMP <=> AMP + Fumarate in the cytosol. Adenylsuccinate lyase (EC 4.3.2.2), encoded by WP_071135046.1.
- (S)-2-[5-Amino-1-(5-phospho-D-ribosyl)imidazole-4-carboxamido]succinate <=> 5-Amino-1-(5-Phospho-D-ribosyl)imidazole-4-carboxamide + Fumarate in the cytosol. Adenylosuccinate lyase (EC 4.3.2.2), encoded by WP_071135046.1.
- 10-Formyltetrahydrofolate + 5-Amino-1-(5-Phospho-D-ribosyl)imidazole-4-carboxamide <=> 5-Formamido-1-(5-phospho-D-ribosyl)imidazole-4-carboxamide + 5,6,7,8-Tetrahydrofolate in the cytosol. Phosphoribosylaminoimidazolecarboxamide formyltransferase (EC 2.1.2.3), encoded by WP_071134328.1.
- H2O + IMP <=> 5-Formamido-1-(5-phospho-D-ribosyl)imidazole-4-carboxamide in the cytosol. IMP cyclohydrolase (EC 3.5.4.10), encoded by WP_071134328.1.
- 10-Formyltetrahydrofolate + N1-(5-Phospho-D-ribosyl)glycinamide <=> N2-Formyl-N1-(5-phospho-D-ribosyl)glycinamide + H+ + 5,6,7,8-Tetrahydrofolate in the cytosol. Phosphoribosylglycinamide formyltransferase (EC 2.1.2.2), encoded by WP_071134840.1.
- ATP + N2-Formyl-N1-(5-phospho-D-ribosyl)glycinamide + L-Glutamine + H2O => ADP + 2-(Formamido)-N1-(5-phospho-D-ribosyl)acetamidine + L-Glutamate + H+ + Phosphate in the cytosol. Phosphoribosylformylglycinamidine synthase (EC 6.3.5.3), encoded by WP_071135418.1.
- ATP + 2-(Formamido)-N1-(5-phospho-D-ribosyl)acetamidine => ADP + 5-amino-1-(5-phospho-D-ribosyl)imidazole + 2 H+ + Phosphate in the cytosol. Phosphoribosylaminoimidazole synthase (EC 6.3.3.1), encoded by WP_071134110.1.
- 5-amino-1-(5-phospho-D-ribosyl)imidazole + ATP + Bicarbonate => 5-phosphoribosyl-5-carboxyaminoimidazole + ADP + H+ + Phosphate in the cytosol. Phosphoribosylaminoimidazole carboxylase (EC 6.3.4.18), no gene assigned.
- 5-amino-1-(5-phospho-D-ribosyl)imidazole-4-carboxylate <=> 5-phosphoribosyl-5-carboxyaminoimidazole in the cytosol. Phosphoribosylaminoimidazole carboxylase (mutase rxn) (EC 5.4.99.18), encoded by WP_071133949.1.
- L-Aspartate + Carbamoyl phosphate => N-Carbamoyl-L-aspartate + H+ + Phosphate in the cytosol. Aspartate carbamoyltransferase (EC 2.1.3.2), encoded by WP_071133742.1 or WP_071135310.1 or (WP_071133742.1 and WP_071133743.1).
- (S)-Dihydroorotate + H2O <=> N-Carbamoyl-L-aspartate + H+ in the cytosol. Dihydroorotase (EC 3.5.2.3), encoded by WP_071134919.1 or WP_071135310.1.
- ATP + L-Glutamine + H2O + UTP => ADP + CTP + L-Glutamate + 2 H+ + Phosphate in the cytosol. CTP synthase (glutamine) (EC 6.3.4.2), encoded by WP_071133807.1.
- (S)-Dihydroorotate + Ubiquinone-8 => Orotate + Ubiquinol-8 in the cytosol. Dihydoorotic acid dehydrogenase (quinone8), encoded by WP_071135286.1.
- Orotidine 5'-phosphate + Diphosphate <=> Orotate + 5-Phospho-alpha-D-ribose 1-diphosphate in the cytosol. Orotate phosphoribosyltransferase (EC 2.4.2.10), encoded by WP_071134904.1.
- L-Glutamine + H2O + 5-Phospho-alpha-D-ribose 1-diphosphate => L-Glutamate + Diphosphate + 5-Phospho-beta-D-ribosylamine in the cytosol. Glutamine phosphoribosyldiphosphate amidotransferase (EC 2.4.2.14), encoded by WP_071134550.1 or WP_071135194.1.
- ATP + Glycine + 5-Phospho-beta-D-ribosylamine <=> ADP + N1-(5-Phospho-D-ribosyl)glycinamide + H+ + Phosphate in the cytosol. Phosphoribosylglycinamide synthase (EC 6.3.4.13), encoded by WP_071134939.1.
- (S)-Dihydroorotate + Menaquinone 8 => Menaquinol 8 + Orotate in the cytosol. Dihydroorotic acid (menaquinone-8), encoded by WP_071135286.1.
- H2O + IMP + NAD+ => H+ + NADH + Xanthosine 5'-phosphate in the cytosol. IMP dehydrogenase (EC 1.1.1.205), encoded by WP_071133643.1.
- ATP + Ammonium + Xanthosine 5'-phosphate => AMP + GMP + 2 H+ + Diphosphate in the cytosol. GMP synthase (EC 6.3.5.2), encoded by WP_071134143.1.
- DATP + GMP <=> DADP + GDP in the cytosol. Guanylate kinase  GMPdATP (EC 2.7.4.8), encoded by WP_071133934.1.
- ATP + L-Glutamine + H2O + Xanthosine 5'-phosphate => AMP + L-Glutamate + GMP + 2 H+ + Diphosphate in the cytosol. GMP synthase (EC 6.3.5.2), encoded by WP_071134143.1.
- H+ + Orotidine 5'-phosphate => CO2 + UMP in the cytosol. Orotidine-5'-phosphate decarboxylase (EC 4.1.1.23), encoded by WP_071135617.1.
- 5-amino-1-(5-phospho-D-ribosyl)imidazole-4-carboxylate + L-Aspartate + ATP => (S)-2-[5-Amino-1-(5-phospho-D-ribosyl)imidazole-4-carboxamido]succinate + ADP + H+ + Phosphate in the cytosol. Phosphoribosylaminoimidazolesuccinocarboxamide synthase (EC 6.3.2.6), encoded by WP_071133774.1.

Genes: WP_071135046.1, WP_071133813.1, WP_071134328.1, WP_071133949.1, WP_071133742.1, WP_071135310.1, WP_071133743.1, WP_071133807.1, WP_071135286.1, WP_071134919.1, WP_071134840.1, WP_071133934.1, WP_071134550.1, WP_071135194.1, WP_071134143.1, WP_071133643.1, WP_071135617.1, WP_071134904.1, WP_071134939.1, WP_071134110.1, WP_071133774.1, WP_071135418.1